A KEGG organism pathway
Organism: Methylocaldum marinum (Prokaryotes > Bacteria > other Gammaproteobacteria > Methylocaldum)
The steps and any description are KEGG's general ones. This genome's genes are matched to them by orthology.

Reactions:
Acetyl-CoA <=> Acetoacetyl-CoA. 2 Acetyl-CoA <=> CoA + Acetoacetyl-CoA (R00238, EC 2.3.1.9). Catalysed by acetyl-CoA C-acetyltransferase: sS8_1417.
Succinate semialdehyde => Succinate. Succinate semialdehyde + NAD+ + H2O <=> Succinate + NADH + H+ (R00713, EC 1.2.1.16). Catalysed by succinate-semialdehyde dehydrogenase / glutarate-semialdehyde dehydrogenase: sS8_1420.
Succinate semialdehyde => Succinate. Succinate semialdehyde + NADP+ + H2O <=> Succinate + NADPH + H+ (R00714, EC 1.2.1.16, 1.2.1.79). Catalysed by succinate-semialdehyde dehydrogenase / glutarate-semialdehyde dehydrogenase: sS8_1420.
Acetoacetate => Acetoacetyl-CoA. ATP + Acetoacetate + CoA <=> AMP + Diphosphate + Acetoacetyl-CoA (R01357, EC 6.2.1.16). Catalysed by acetoacetyl-CoA synthetase: sS8_0045.
Succinate <=> Fumarate. Quinone + Succinate <=> Hydroquinone + Fumarate (R02164, EC 1.3.5.1). Catalysed by succinate dehydrogenase flavoprotein subunit: sS8_4833; succinate dehydrogenase iron-sulfur subunit: sS8_4834; succinate dehydrogenase cytochrome b subunit: sS8_4831; succinate dehydrogenase membrane anchor subunit: sS8_4832.
Pyruvate => (S)-2-Acetolactate. (S)-2-Acetolactate + CO2 <=> 2 Pyruvate (R00226, EC 2.2.1.6). Catalysed by acetolactate synthase I/III small subunit: sS8_0677.
Pyruvate => Acetyl-CoA. 2 Reduced ferredoxin + Acetyl-CoA + CO2 + 2 H+ <=> 2 Oxidized ferredoxin + Pyruvate + CoA (R01196, EC 1.2.7.1). Catalysed by pyruvate-ferredoxin/flavodoxin oxidoreductase: sS8_1222.
(S)-3-Hydroxybutanoyl-CoA <=> Acetoacetyl-CoA. (S)-3-Hydroxybutanoyl-CoA + NAD+ <=> Acetoacetyl-CoA + NADH + H+ (R01975, EC 1.1.1.35). Catalysed by 3-hydroxyacyl-CoA dehydrogenase: sS8_4054.
(R)-3-Hydroxybutanoyl-CoA <=> Acetoacetyl-CoA. (R)-3-Hydroxybutanoyl-CoA + NADP+ <=> Acetoacetyl-CoA + NADPH + H+ (R01977, EC 1.1.1.36). Catalysed by acetoacetyl-CoA reductase: sS8_1418.
(R)-3-Hydroxybutanoyl-CoA <=> Poly-beta-hydroxybutyrate. n (R)-3-Hydroxybutanoyl-CoA <=> Poly-beta-hydroxybutyrate + n CoA (R04254, EC 2.3.1.304). Catalysed by poly[(R)-3-hydroxyalkanoate] polymerase subunit PhaE: sS8_1415.
Poly-beta-hydroxybutyrate <=> (R)-3-((R)-3-Hydroxybutanoyloxy)butanoate. Poly-beta-hydroxybutyrate + H2O <=> Poly[(R)-3-hydroxybutanoate]x + (R)-3-((R)-3-Hydroxybutanoyloxy)butanoate (R05118, EC 3.1.1.75). Catalysed by poly(3-hydroxybutyrate) depolymerase: sS8_1655.
Glutaconyl-1-CoA => Crotonoyl-CoA. Glutaconyl-1-CoA <=> Crotonoyl-CoA + CO2 (R03028, EC 1.3.8.6, 7.2.4.5). Catalysed by carboxybiotin decarboxylase: sS8_1423.

This pathway is Butanoate metabolism - Methylocaldum marinum.
KEGG pathway mmai00650
Class: Metabolism > Carbohydrate metabolism
